A KEGG organism pathway
Organism: Bythopirellula goksoeyrii (Prokaryotes > Bacteria > Planctomycetota > Bythopirellula)
Derived from the reference map by orthology, which does not show that the pathway is active here.

Reaction sequence 1 (genes listed for only part of it)
(1) Tetrahydrofolate <=> 5,10-Methylenetetrahydrofolate. 5,10-Methylenetetrahydrofolate + Glycine + H2O <=> Tetrahydrofolate + L-Serine (R00945, EC 2.1.2.1). Catalysed by glycine hydroxymethyltransferase: glyA (Pr1d_48220).
(2) 5,10-Methylenetetrahydrofolate <=> 5,10-Methenyltetrahydrofolate. 5,10-Methylenetetrahydrofolate + NADP+ <=> 5,10-Methenyltetrahydrofolate + NADPH (R01220, EC 1.5.1.5). Catalysed by methylenetetrahydrofolate/methylenetetrahydromethanopterin dehydrogenase (NADP+): mtdA (Pr1d_52170); methylenetetrahydrofolate dehydrogenase (NADP+) / methenyltetrahydrofolate cyclohydrolase: folD (Pr1d_04940).
(3) 5,10-Methenyltetrahydrofolate <=> 10-Formyltetrahydrofolate. 5,10-Methenyltetrahydrofolate + H2O <=> 10-Formyltetrahydrofolate + H+ (R01655, EC 3.5.4.9). Catalysed by methylenetetrahydrofolate dehydrogenase (NADP+) / methenyltetrahydrofolate cyclohydrolase: folD.
(4) 10-Formyltetrahydrofolate <=> Tetrahydrofolate. Reaction R00943. No gene is listed for this step.

Further reactions
- 5-Methyltetrahydrofolate <=> Tetrahydrofolate. 5-Methyltetrahydrofolate + L-Homocysteine <=> Tetrahydrofolate + L-Methionine (R00946, EC 2.1.1.13). Catalysed by 5-methyltetrahydrofolate--homocysteine methyltransferase: metH (Pr1d_23470).
- Tetrahydrofolate <=> 5,10-Methylenetetrahydrofolate. [Protein]-S8-aminomethyldihydrolipoyllysine + Tetrahydrofolate <=> Dihydrolipoylprotein + 5,10-Methylenetetrahydrofolate + Ammonia (R04125, EC 2.1.2.10). Catalysed by glycine cleavage system T protein (aminomethyltransferase): gcvT (Pr1d_44440).
- 5,10-Methylenetetrahydrofolate <=> Dihydrofolate. dUMP + 5,10-Methylenetetrahydrofolate <=> Dihydrofolate + dTMP (R02101, EC 2.1.1.45). Catalysed by thymidylate synthase: thyA (Pr1d_48620).
- Dihydrofolate <=> Tetrahydrofolate. Tetrahydrofolate + NAD+ <=> Dihydrofolate + NADH + H+ (R00936, EC 1.5.1.3). Catalysed by dihydrofolate reductase: dfrA (Pr1d_48610).
- Dihydrofolate <=> Tetrahydrofolate. Tetrahydrofolate + NADP+ <=> Dihydrofolate + NADPH + H+ (R00939, EC 1.5.1.3). Catalysed by dihydrofolate reductase: dfrA.
- 5,10-Methylenetetrahydrofolate => 5-Methyltetrahydrofolate. 5-Methyltetrahydrofolate + NAD+ <=> 5,10-Methylenetetrahydrofolate + NADH + H+ (R07168, EC 1.5.1.54). Catalysed by methylenetetrahydrofolate reductase (NADH): metF (Pr1d_44640).
- 5,10-Methenyltetrahydrofolate => Folinic acid. Folinic acid <=> 5,10-Methenyltetrahydrofolate + H2O (R02300, EC 2.1.2.10). Catalysed by glycine cleavage system T protein (aminomethyltransferase): gcvT.
- 5,10-Methenyltetrahydrofolate => Tetrahydrofolate. 5'-Phosphoribosylglycinamide + 5,10-Methenyltetrahydrofolate + H2O <=> 5'-Phosphoribosyl-N-formylglycinamide + Tetrahydrofolate (R04326, EC 2.1.2.2). Catalysed by phosphoribosylglycinamide formyltransferase 1: purN (Pr1d_25760).
- 10-Formyltetrahydrofolate => Tetrahydrofolate. 10-Formyltetrahydrofolate + H2O <=> Formate + Tetrahydrofolate (R00944, EC 3.5.1.10). Catalysed by formyltetrahydrofolate deformylase: purU (Pr1d_18640).
- 10-Formyltetrahydrofolate => Tetrahydrofolate. L-Methionyl-tRNA + 10-Formyltetrahydrofolate <=> Tetrahydrofolate + N-Formylmethionyl-tRNA (R03940, EC 2.1.2.9). Catalysed by methionyl-tRNA formyltransferase: fmt_2 (Pr1d_48700).
- 10-Formyltetrahydrofolate <=> Tetrahydrofolate. 10-Formyltetrahydrofolate + 5'-Phosphoribosylglycinamide <=> Tetrahydrofolate + 5'-Phosphoribosyl-N-formylglycinamide (R04325, EC 2.1.2.2). Catalysed by phosphoribosylglycinamide formyltransferase 1: purN.
- 10-Formyltetrahydrofolate <=> Tetrahydrofolate. 10-Formyltetrahydrofolate + 1-(5'-Phosphoribosyl)-5-amino-4-imidazolecarboxamide <=> Tetrahydrofolate + 1-(5'-Phosphoribosyl)-5-formamido-4-imidazolecarboxamide (R04560, EC 2.1.2.3). Catalysed by phosphoribosylaminoimidazolecarboxamide formyltransferase / IMP cyclohydrolase: purH (Pr1d_09510).
- Folate => Tetrahydrofolate. Tetrahydrofolate + 2 NAD+ <=> Folate + 2 NADH + 2 H+ (R00937, EC 1.5.1.3). Catalysed by dihydrofolate reductase: dfrA.
- Folate => Tetrahydrofolate. Tetrahydrofolate + 2 NADP+ <=> Folate + 2 NADPH + 2 H+ (R00940, EC 1.5.1.3). Catalysed by dihydrofolate reductase: dfrA.
- Folate <=> Dihydrofolate. Dihydrofolate + NAD+ <=> Folate + NADH + H+ (R02235, EC 1.5.1.3). Catalysed by dihydrofolate reductase: dfrA.
- Folate <=> Dihydrofolate. Dihydrofolate + NADP+ <=> Folate + NADPH + H+ (R02236, EC 1.5.1.3). Catalysed by dihydrofolate reductase: dfrA.

The pathway described above: One carbon pool by folate - Bythopirellula goksoeyrii
KEGG pathway bgok00670
Class: Metabolism > Metabolism of cofactors and vitamins

Modules complete in this genome
- Glycine cleavage system (M00621)
